Glycerol degradation via glycerol kinase pathway in Picea sitchensis

Class: Polyol metabolism. Proteins placed by automatic annotation (unreviewed entries).

Other members. Genes: A9NW41
